One subsystem of EMBL GEMs Mycobacterium heidelbergense DSM 44471, a genome-scale metabolic model of Mycobacterium heidelbergense DSM 44471: 6 reactions and 8 genes.
The model file names no subsystems; reactions are grouped by the subsystem or pathway that their identifiers have in BiGG, VMH, KEGG or MetaCyc, so a group may be only a fragment of its pathway.

- NADP+ + D-Serine <=> 2-Aminomalonate semialdehyde + H+ + NADPH in the cytosol. D-serine dehydrogenase, encoded by WP_083074494.1.
- NADP+ + L-Serine <=> 2-Aminomalonate semialdehyde + H+ + NADPH in the cytosol. L-serine dehydrogenase (EC 1.1.1.276), encoded by WP_083074494.1 or WP_083077210.1.
- 3-Phospho-D-glycerate + NAD+ => 3-Phosphohydroxypyruvate + H+ + NADH in the cytosol. Phosphoglycerate dehydrogenase (EC 1.1.1.95), encoded by WP_083010548.1 or WP_083074021.1.
- 3-Phosphohydroxypyruvate + L-Glutamate => 2-Oxoglutarate + O-Phospho-L-serine in the cytosol. Phosphoserine transaminase (EC 2.6.1.52), encoded by WP_083075980.1.
- H2O + O-Phospho-L-serine => Phosphate + L-Serine in the cytosol. Phosphoserine phosphatase (L-serine) (EC 3.1.3.3), encoded by WP_083074511.1 or WP_083074649.1.
- L-Serine + 5,6,7,8-Tetrahydrofolate <=> Glycine + H2O + 5,10-Methylenetetrahydrofolate in the cytosol. Glycine hydroxymethyltransferase, reversible (EC 2.1.2.1), encoded by WP_083077482.1.

Genes: WP_083074494.1, WP_083077482.1, WP_083077210.1, WP_083010548.1, WP_083074021.1, WP_083075980.1, WP_083074511.1, WP_083074649.1

Subsystem: Glycine and Serine Metabolism